Pathway: Naphthalene degradation - Streptomyces rimosus
KEGG pathway srim00626
Organism: Streptomyces rimosus (Prokaryotes > Bacteria > Actinomycetota > Streptomyces)
Projected from a reference pathway through KEGG orthologs, so not all of it need apply to this organism.
Class: Metabolism > Xenobiotics biodegradation and metabolism

Reactions
- 1-Hydroxymethylnaphthalene => 1-Naphthaldehyde. 1-Hydroxymethylnaphthalene + NAD+ <=> 1-Naphthaldehyde + NADH + H+ (R06917, EC 1.1.1.1). Catalysed by alcohol dehydrogenase: CP984_40545; S-(hydroxymethyl)glutathione dehydrogenase / alcohol dehydrogenase: CP984_28775, CP984_32700.
- (2-Naphthyl)methanol => 2-Naphthaldehyde. (2-Naphthyl)methanol + NAD+ <=> 2-Naphthaldehyde + NADH + H+ (R06927, EC 1.1.1.1). Catalysed by alcohol dehydrogenase: CP984_40545; S-(hydroxymethyl)glutathione dehydrogenase / alcohol dehydrogenase: CP984_28775, CP984_32700.

Compounds on the reference map, across all species
Catechol; Succinyl-CoA; 2,5-Dihydroxybenzoate; Salicylate; Naphthalene; (2-Naphthyl)methanol; 2,3-Dihydroxytoluene; Naphthalene-1,2-diol; 1-Hydroxy-2-naphthoate; cis-1,2-Dihydronaphthalene-1,2-diol; Salicylaldehyde; trans-o-Hydroxybenzylidenepyruvate; 2-Hydroxychromene-2-carboxylate; 4-Methylcatechol; 1-Methylnaphthalene; cis-1,2-Dihydroxy-1,2-dihydro-8-methylnaphthalene; 1,2-Dihydroxy-8-methylnaphthalene; 2-Hydroxy-8-methylchromene-2-carboxylate; 2-Hydroxy-3-methylbenzalpyruvate; 3-Methylsalicylaldehyde; 3-Methylsalicylate; 1-Hydroxymethylnaphthalene; 1-Naphthaldehyde; 1-Naphthoic acid; cis-1,2-Dihydroxy-1,2-dihydro-8-carboxynaphthalene; 1,2-Dihydroxy-8-carboxynaphthalene; 2-Carboxy-2-hydroxy-8-carboxychromene; 2-Hydroxy-3-carboxybenzalpyruvate; 3-Formylsalicylic acid; 2-Hydroxyisophthalic acid; 2-Methylnaphthalene; 2-Naphthaldehyde; 4-Formylsalicylic acid; 2-Naphthoic acid; cis-1,2-Dihydroxy-1,2-dihydro-7-methylnaphthalene; 4-Methylsalicylate; cis-1,2-Dihydroxy-1,2-dihydro-7-hydroxymethylnaphthalene; 1,2-Dihydroxy-7-hydroxymethylnaphthalene; 2-Hydroxy-7-hydroxymethylchromene-2-carboxylate; 2-Hydroxy-4-hydroxymethylbenzalpyruvate; 4-Hydroxymethylsalicylaldehyde; 4-Hydroxymethylsalicylate; 4-Hydroxymethylcatechol; 5,6,7,8-Tetrahydro-2-naphthoic acid; cis-2-Carboxycyclohexyl-acetic acid; Decahydro-2-naphthoic acid; Tetralin; 2-Naphtylmethylsuccinic acid; Naphthyl-2-methyl-succinyl-CoA; Naphthyl-2-methylene-succinyl-CoA; Naphthyl-2-hydroxymethyl-succinyl CoA; Naphthyl-2-oxomethyl-succinyl-CoA; 2-Naphthoyl-CoA; 1,6-Naphthalenedisulfonic acid; 2,6-Naphthalenedisulfonic acid; 1,2-Dihydroxynaphthalene-6-sulfonate; (Z)-4-(2-Hydroxy-5-sulfonatophenyl)-2-oxo-3-butenoate; 5-Sulfosalicylate; 1-Naphthalenesulfonic acid; 2-Naphthalenesulfonic acid

Related pathways
- Tyrosine metabolism; Benzoate degradation; Xylene degradation
